Organism: Arenicella xantha. Proteins placed by automatic annotation (unreviewed entries).

Sub-pathway: protoheme from protoporphyrin-IX
Step 1 of 1: protoporphyrin ferrochelatase (EC 4.98.1.1); coproporphyrin ferrochelatase (EC 4.99.1.9). Genes: hemH (DFR28_101692, A0A395JS78)
  heme b + 2 H(+) = protoporphyrin IX + Fe(2+) [RHEA:22584]
  Fe-coproporphyrin III + 2 H(+) = coproporphyrin III + Fe(2+) [RHEA:49572]

Not placed at a step:
Other members. Genes: DFR28_101823 (A0A395JPL5)

Pathway: protoheme biosynthesis (porphyrin-containing compound metabolism) in Arenicella xantha.
